A KEGG organism pathway
Organism: Bombus bifarius (two-form bumblebee) (Eukaryotes > Animals > Insects > Hymenoptera)
Derived from the reference map by orthology, which does not show that the pathway is active here.

Genes
AMPdeam (117211960): AMP deaminase 2 isoform X1 [K01490; EC 3.5.4.6]
Atpalpha (117205459): sodium/potassium-transporting ATPase subunit alpha isoform X1 [K01539; EC 7.2.2.13]
117206077: sodium/potassium-transporting ATPase subunit alpha-like [K01539; EC 7.2.2.13]
117213932: sodium/potassium-transporting ATPase subunit alpha-like [K01539; EC 7.2.2.13]
117210309: enolase-like isoform X1 [K01689; EC 4.2.1.11]
Eno (117213525): enolase [K01689; EC 4.2.1.11]
117212269: formin 2 [K02184]
DAAM (117204637): dishevelled associated activator of morphogenesis [K04512]
Tsp (117204867): cartilage oligomeric matrix protein [K04659]
wb (117209317): laminin, alpha 1/2 [K05637]
117207033: actin, clone 205-like [K05692]
117207034: actin, clone 205-like [K05692]
117207035: actin, muscle [K05692]
Arp1 (117210151): actin-5C [K05692]
117212641: actin, clone 403-like [K05692]
Vinc (117205639): vinculin [K05700]
117207675: integrin beta-PS-like isoform X1 [K05719]
mys (117208795): integrin beta-PS [K05719]
dia (117213040): diaphanous 2 [K05741]
alpha-Spec (117206126): spectrin alpha, non-erythrocytic (fodrin) [K06114]
beta-Spec (117207159): spectrin beta chain isoform X1 [K06115]
Col4a1 (117206320): collagen alpha-1(IV) chain [K06237]
117207316: mucin-2-like [K06237]
117210071: agrin [K06254]
117205324: dystroglycan 1 [K06265]
rhea (117213510): talin [K06271]
mew (117207448): integrin alpha 7 [K06583]
Ndg (117209124): nidogen (entactin) [K06826]
117211094: lamin B [K07611]
117216148: collagen type IX alpha [K08131]
117214498: cysteine and glycine-rich protein [K09377]
zip (117212783): myosin heavy chain 9/10/11/14 [K10352]
cpa (117205370): F-actin-capping protein subunit alpha [K10364]
117215917: F-actin-capping protein subunit beta isoform X1 [K10365]
cpb (117217119): F-actin-capping protein subunit beta isoform X1 [K10365]
tmod (117204947): tropomodulin [K10370]
117214665: tropomyosin 2 [K10374]
TpnT (117214706): troponin T, fast skeletal muscle [K12046]
Scgdelta (117206614): delta-sarcoglycan [K12563]
Scgbeta (117210206): beta-sarcoglycan [K12566]
sls (117210299): titin isoform X1 [K12567; EC 2.7.11.1]
117211043: fibulin 1/2 [K17307]
Mhc (117207745): myosin heavy chain 6/7 [K17751]
LBR (117205025): delta(14)-sterol reductase LBR isoform X1 [K19532; EC 1.3.1.70]
117207453: collagen type V/XI/XXIV/XXVII, alpha [K19721]
Zasp52 (117209554): PDZ and LIM domain protein 5/6/7 [K19867]
117211668: sarcospan [K22194]
Zasp66 (117209395): PDZ and LIM domain protein 1/2/3/4 [K23353]
Frl (117210665): formic-like protein [K23957]
form3 (117204995): inverted formin-2 [K23958]
Syn1 (117205292): beta-syntrophin [K24064]
Scgalpha (117209891): epsilon-sarcoglycan [K27061]
Tmem43 (117209520): transmembrane protein 43 [K27488]

The pathway described above: Cytoskeleton in muscle cells - Bombus bifarius (two-form bumblebee)
KEGG pathway bbif04820
Class: Cellular Processes > Cell motility
